Asparagine biosynthesis in Chloroflexus aggregans DSM 9485

Genome GCF_000021945.1 (Chloroflexota); 1 of 2 orthologous groups present.

- AsnB, Asparagine synthetase B (glutamine-hydrolyzing) (COG0367; EC 6.3.5.4): CAGG_RS09730 (WP_015940716.1, 667 aa), CAGG_RS17050 (WP_015942117.1, 575 aa)
  L-aspartate + L-glutamine + ATP + H2O = L-asparagine + L-glutamate + AMP + diphosphate + H(+)
Not found in this genome: AsnA (COG2502)
